Galactose metabolism - Cannabis sativa (hemp)
KEGG pathway csav00052
Organism: Cannabis sativa (hemp) (Eukaryotes > Plants > Eudicots > Hemp family)
Projected from a reference pathway through KEGG orthologs, so not all of it need apply to this organism.
Class: Metabolism > Carbohydrate metabolism

Galactose degradation, Leloir pathway, galactose => alpha-D-glucose-1P (module M00632, partly present):
1) D-Galactose <=> alpha-D-Galactose (R10619, EC 5.1.3.3). Catalysed by aldose 1-epimerase: 115700389, 115700685, 115709569.
2) alpha-D-Galactose => alpha-D-Galactose 1-phosphate. Reaction R01092. No gene is listed for this step.
3) alpha-D-Galactose 1-phosphate + UDP-glucose <=> UDP-alpha-D-galactose + D-Glucose 1-phosphate. UDP-glucose + alpha-D-Galactose 1-phosphate <=> D-Glucose 1-phosphate + UDP-alpha-D-galactose (R00955, EC 2.7.7.12). Catalysed by UDPglucose--hexose-1-phosphate uridylyltransferase: 115723367.
4) UDP-alpha-D-galactose <=> UDP-glucose. UDP-glucose <=> UDP-alpha-D-galactose (R00291, EC 5.1.3.2). Catalysed by UDP-glucose 4-epimerase: 115716491, 115717091.

Further reactions:
- D-Tagatose 6-phosphate <=> D-Tagatose 1,6-bisphosphate. D-Tagatose 6-phosphate + ATP <=> D-Tagatose 1,6-bisphosphate + ADP (R03236, EC 2.7.1.11). Catalysed by 6-phosphofructokinase 1: 115697040, 115704579, 115704580, 115704582, 115704584, 115705137, 115705721, 115707250, 115707565, 115714214.
- D-Tagatose 6-phosphate <=> D-Tagatose 1,6-bisphosphate. CTP + D-Tagatose 6-phosphate <=> CDP + D-Tagatose 1,6-bisphosphate (R03237, EC 2.7.1.11). Catalysed by 6-phosphofructokinase 1: 115697040, 115704579, 115704580, 115704582, 115704584, 115705137, 115705721, 115707250, 115707565, 115714214.
- D-Tagatose 6-phosphate <=> D-Tagatose 1,6-bisphosphate. UTP + D-Tagatose 6-phosphate <=> UDP + D-Tagatose 1,6-bisphosphate (R03238, EC 2.7.1.11). Catalysed by 6-phosphofructokinase 1: 115697040, 115704579, 115704580, 115704582, 115704584, 115705137, 115705721, 115707250, 115707565, 115714214.
- D-Tagatose 6-phosphate <=> D-Tagatose 1,6-bisphosphate. ITP + D-Tagatose 6-phosphate <=> IDP + D-Tagatose 1,6-bisphosphate (R03239, EC 2.7.1.11). Catalysed by 6-phosphofructokinase 1: 115697040, 115704579, 115704580, 115704582, 115704584, 115705137, 115705721, 115707250, 115707565, 115714214.
- alpha-D-Galactose 1-phosphate <=> UDP-alpha-D-galactose. UTP + alpha-D-Galactose 1-phosphate <=> Diphosphate + UDP-alpha-D-galactose (R00502, EC 2.7.7.64). Catalysed by UDP-sugar pyrophosphorylase: 115698731, 115709730.
- Lactose => alpha-D-Glucose + D-Galactose. Lactose + H2O <=> alpha-D-Glucose + D-Galactose (R01678, EC 3.2.1.23). Catalysed by beta-galactosidase: 115704857; beta-galactosidase: 115706967.
- alpha-D-Glucose <=> alpha-D-Glucose 6-phosphate. ATP + alpha-D-Glucose <=> ADP + alpha-D-Glucose 6-phosphate (R01786, EC 2.7.1.1). Catalysed by hexokinase: 115701945, 115705825, 115707547, 115720624.
- Galactan => D-Galactose. Galactan + H2O <=> D-Galactose + Galactan (R01105, EC 3.2.1.23). Catalysed by beta-galactosidase: 115704857.
- UDP-alpha-D-galactose => alpha-D-Galactosyl-(1->3)-1D-myo-inositol. UDP-alpha-D-galactose + myo-Inositol <=> UDP + alpha-D-Galactosyl-(1->3)-1D-myo-inositol (R01192, EC 2.4.1.123). Catalysed by inositol 3-alpha-galactosyltransferase: 115714134, 115719672, 115723422, 115725581, 133032481.
- alpha-D-Galactosyl-(1->3)-1D-myo-inositol <=> D-Galactose + myo-Inositol. alpha-D-Galactosyl-(1->3)-1D-myo-inositol + H2O <=> myo-Inositol + D-Galactose (R01194, EC 3.2.1.22). Catalysed by alpha-galactosidase: 115706200, 115708827, 115723292, 133029255.
- Sucrose + alpha-D-Galactosyl-(1->3)-1D-myo-inositol => Raffinose. alpha-D-Galactosyl-(1->3)-1D-myo-inositol + Sucrose <=> myo-Inositol + Raffinose (R02411, EC 2.4.1.82). Catalysed by raffinose synthase: 115699070, 115709472, 115724829, 115725032.
- Raffinose => Sucrose. Raffinose + H2O <=> D-Galactose + Sucrose (R01103, EC 3.2.1.22). Catalysed by alpha-galactosidase: 115706200, 115708827, 115723292, 133029255.
- Sucrose => D-Glucose + D-Fructose. Sucrose + H2O <=> D-Fructose + D-Glucose (R00801, EC 3.2.1.26). Catalysed by beta-fructofuranosidase: 115699486, 115699684, 115705586, 115706860, 115707467, 115716254, 115725284.
- Raffinose => Melibiose. Raffinose + H2O <=> Melibiose + D-Fructose (R02410, EC 3.2.1.26). Catalysed by beta-fructofuranosidase: 115699486, 115699684, 115705586, 115706860, 115707467, 115716254, 115725284.
- Melibiose => D-Galactose + D-Glucose. Melibiose + H2O <=> D-Galactose + D-Glucose (R01101, EC 3.2.1.22). Catalysed by alpha-galactosidase: 115706200, 115708827, 115723292, 133029255.
- Raffinose => Stachyose. alpha-D-Galactosyl-(1->3)-1D-myo-inositol + Raffinose <=> myo-Inositol + Stachyose (R03418, EC 2.4.1.67). Catalysed by stachyose synthetase: 115704022, 133031933.
- Stachyose => D-Galactose + Raffinose. Stachyose + H2O <=> Raffinose + D-Galactose (R03634, EC 3.2.1.22). Catalysed by alpha-galactosidase: 115706200, 115708827, 115723292, 133029255.
- Stachyose => D-Gal alpha 1->6D-Gal alpha 1->6D-Glucose. Stachyose + H2O <=> D-Gal alpha 1->6D-Gal alpha 1->6D-Glucose + D-Fructose (R03635, EC 3.2.1.26). Catalysed by beta-fructofuranosidase: 115699486, 115699684, 115705586, 115706860, 115707467, 115716254, 115725284.
- D-Gal alpha 1->6D-Gal alpha 1->6D-Glucose => Melibiose + D-Galactose. D-Gal alpha 1->6D-Gal alpha 1->6D-Glucose + H2O <=> D-Galactose + Melibiose (R05549, EC 3.2.1.22). Catalysed by alpha-galactosidase: 115706200, 115708827, 115723292, 133029255.
- D-Glucose 1-phosphate <=> UDP-glucose. UTP + D-Glucose 1-phosphate <=> Diphosphate + UDP-glucose (R00289, EC 2.7.7.64, 2.7.7.9). Catalysed by UTP--glucose-1-phosphate uridylyltransferase: 115718719; UDP-sugar pyrophosphorylase: 115698731, 115709730.
- D-Glucose 1-phosphate <=> alpha-D-Glucose 6-phosphate (R00959, EC 5.4.2.2). Catalysed by phosphoglucomutase: 115712769, 133037828.
- 3-beta-D-Galactosyl-sn-glycerol <=> Glycerol + D-Galactose. 3-beta-D-Galactosyl-sn-glycerol + H2O <=> D-Galactose + Glycerol (R01104, EC 3.2.1.22). Catalysed by alpha-galactosidase: 115706200, 115708827, 115723292, 133029255.
- Epimelibiose <=> D-Mannose + D-Galactose. Epimelibiose + H2O <=> D-Mannose + D-Galactose (R01329, EC 3.2.1.22). Catalysed by alpha-galactosidase: 115706200, 115708827, 115723292, 133029255.
- Melibiitol <=> D-Sorbitol + D-Galactose. Melibiitol + H2O <=> D-Sorbitol + D-Galactose (R02926, EC 3.2.1.22). Catalysed by alpha-galactosidase: 115706200, 115708827, 115723292, 133029255.
